1,6-anhydro-N-acetylmuramate degradation in Polynucleobacter antarcticus

Class: Amino-sugar metabolism. Proteins placed by automatic annotation (unreviewed entries).

Member: anhydro-N-acetylmuramic acid kinase (EC 2.7.1.170). Genes: anmK (DCO16_10130, A0A6M9PWG7)
  1,6-anhydro-N-acetyl-beta-muramate + ATP + H2O = N-acetyl-D-muramate 6-phosphate + ADP + H(+) [RHEA:24952]
